# Coenzyme metabolism > thiamine pyrophosphate biosynthesis > thiazole biosynthesis > hydoxyethylthiazole kinase

Organism: Coffea canephora
Source: MapMan bin assignment (PLAZA 5.0)

Genes assigned to this bin (1):
- Cc03_g07080

Identifier: 7.2.2.2
Parent bin: Coenzyme metabolism > thiamine pyrophosphate biosynthesis > thiazole biosynthesis
